A KEGG organism pathway
Organism: Chelatococcus sp. CO-6 (Prokaryotes > Bacteria > Alphaproteobacteria > Chelatococcus)
Derived from the reference map by orthology, which does not show that the pathway is active here.

## Reaction sequence 1
1) L-Glutamate => N-Acetyl-L-glutamate. Acetyl-CoA + L-Glutamate <=> CoA + N-Acetyl-L-glutamate (R00259, EC 2.3.1.1). Catalysed by glutamate N-acetyltransferase / amino-acid N-acetyltransferase: AL346_07490.
2) N-Acetyl-L-glutamate => N-Acetyl-L-glutamate 5-phosphate. ATP + N-Acetyl-L-glutamate <=> ADP + N-Acetyl-L-glutamate 5-phosphate (R02649, EC 2.7.2.8). Catalysed by acetylglutamate kinase: AL346_08270.
3) N-Acetyl-L-glutamate 5-phosphate => N-Acetyl-L-glutamate 5-semialdehyde. N-Acetyl-L-glutamate 5-semialdehyde + Orthophosphate + NADP+ <=> N-Acetyl-L-glutamate 5-phosphate + NADPH + H+ (R03443, EC 1.2.1.38). Catalysed by N-acetyl-gamma-glutamyl-phosphate reductase: AL346_00350.
4) N-Acetyl-L-glutamate 5-semialdehyde => N-Acetylornithine. N-Acetylornithine + 2-Oxoglutarate <=> N-Acetyl-L-glutamate 5-semialdehyde + L-Glutamate (R02283, EC 2.6.1.11). Catalysed by acetylornithine/N-succinyldiaminopimelate aminotransferase: AL346_09315.
5) N-Acetylornithine => L-Ornithine. N-Acetylornithine + H2O <=> Acetate + L-Ornithine (R00669, EC 3.5.1.16). Catalysed by acetylornithine deacetylase: AL346_09335, AL346_17040. Alternatively: N-Acetylornithine + L-Glutamate <=> L-Ornithine + N-Acetyl-L-glutamate (R02282, EC 2.3.1.35). Catalysed by glutamate N-acetyltransferase / amino-acid N-acetyltransferase: AL346_07490.

## Reaction sequence 2
1) Carbamoyl phosphate + L-Ornithine => L-Citrulline. Carbamoyl phosphate + L-Ornithine <=> Orthophosphate + L-Citrulline (R01398, EC 2.1.3.3). Catalysed by ornithine carbamoyltransferase: AL346_09320.
2) L-Citrulline + L-Aspartate => N-(L-Arginino)succinate. ATP + L-Citrulline + L-Aspartate <=> AMP + Diphosphate + N-(L-Arginino)succinate (R01954, EC 6.3.4.5). Catalysed by argininosuccinate synthase: AL346_05890.
3) N-(L-Arginino)succinate => L-Arginine + Fumarate. N-(L-Arginino)succinate <=> Fumarate + L-Arginine (R01086, EC 4.3.2.1). Catalysed by argininosuccinate lyase: AL346_07330, AL346_22185.

## Reaction sequence 3 (genes listed for only part of it)
1) Ammonia => L-Glutamine. ATP + L-Glutamate + Ammonia <=> ADP + Orthophosphate + L-Glutamine (R00253, EC 6.3.1.2). Catalysed by glutamine synthetase: AL346_15085, glnA (AL346_17485).
2) L-Glutamine => Carbamoyl phosphate. 2 ATP + L-Glutamine + HCO3- + H2O <=> 2 ADP + Orthophosphate + L-Glutamate + Carbamoyl phosphate (R00575, EC 6.3.5.5). Catalysed by carbamoyl-phosphate synthase large subunit: AL346_02200; carbamoyl-phosphate synthase small subunit: AL346_02195.
3) Carbamoyl phosphate => L-Citrulline. Reaction R01398 (AL346_09320), as in step 1 of reaction sequence 2.
4) L-Citrulline => N-(L-Arginino)succinate. Reaction R01954 (AL346_05890), as in step 2 of reaction sequence 2.
5) N-(L-Arginino)succinate => L-Arginine. Reaction R01086 (AL346_07330, AL346_22185), as in step 3 of reaction sequence 2.
6) L-Arginine => CO2 + Ammonia. Reaction R13308. No gene is listed for this step.

## Further reactions
- N-Acetyl-L-citrulline => L-Citrulline. N-Acetyl-L-citrulline + H2O <=> Acetate + L-Citrulline (R09107, EC 3.5.1.16). Catalysed by acetylornithine deacetylase: AL346_09335, AL346_17040.
- L-Arginine => L-Ornithine + Urea. L-Arginine + H2O <=> L-Ornithine + Urea (R00551, EC 3.5.3.1). Catalysed by arginase: AL346_12585.
- L-Glutamate <=> Ammonia. L-Glutamate + NAD+ + H2O <=> 2-Oxoglutarate + Ammonia + NADH + H+ (R00243, EC 1.4.1.2). Catalysed by glutamate dehydrogenase: AL346_09075.
- L-Glutamine => Ammonia. L-Glutamine + H2O <=> L-Glutamate + Ammonia (R00256, EC 3.5.1.2, 6.3.5.5). Catalysed by carbamoyl-phosphate synthase large subunit: AL346_02200; carbamoyl-phosphate synthase small subunit: AL346_02195; phosphoribosylformylglycinamidine synthase subunit PurQ / glutaminase: AL346_12145.
- Urea => Ammonia + HCO3-. Urea + 2 H2O <=> HCO3- + 2 Ammonia (R13420, EC 3.5.1.5). Catalysed by urease subunit alpha: ureC (AL346_04345); urease subunit gamma/beta: AL346_04330.
- 2-Oxoglutarate => L-Glutamate. L-Aspartate + 2-Oxoglutarate <=> Oxaloacetate + L-Glutamate (R00355, EC 2.6.1.1). Catalysed by aspartate aminotransferase: AL346_02275.

## Compounds on the reference map, across all species
CO2; Ammonia; L-Glutamate; 2-Oxoglutarate; L-Aspartate; L-Arginine; L-Glutamine; L-Ornithine; Urea; Fumarate; Carbamoyl phosphate; L-Citrulline; N-Acetylornithine; N-Acetyl-L-glutamate; Urea-1-carboxylate; N-Acetyl-L-glutamate 5-semialdehyde; N-(L-Arginino)succinate; N-Acetyl-L-glutamate 5-phosphate; N-Acetyl-L-citrulline; LysW-L-glutamate; LysW-L-glutamyl 5-phosphate; LysW-L-glutamate 5-semialdehyde; LysW-L-ornithine

Name of this pathway: Arginine biosynthesis - Chelatococcus sp. CO-6
KEGG pathway chel00220
Class: Metabolism > Amino acid metabolism

## Modules complete in this genome
- Ornithine biosynthesis, glutamate => ornithine (M00028)
- Arginine biosynthesis, ornithine => arginine (M00844)

## Related pathways
- Citrate cycle (TCA cycle); Pyrimidine metabolism; Alanine, aspartate and glutamate metabolism; Arginine and proline metabolism; D-Amino acid metabolism; Nitrogen metabolism
